MapMan bin: Solute transport > carrier-mediated transport > CDF superfamily
Species: Quercus lobata
Database: MapMan bin assignment (PLAZA 5.0)
Identifier: 24.2.9
Parent bin: Solute transport > carrier-mediated transport
Child terms with annotated genes: Solute transport > carrier-mediated transport > CDF superfamily > CaCA family (26); Solute transport > carrier-mediated transport > CDF superfamily > CDF family (38)

Solute transport > carrier-mediated transport > CDF superfamily > CaCA family (26):
- QL12p028420
- LOC115958387 (sodium/calcium exchanger NCL-like)
- LOC115952877 (vacuolar cation/proton exchanger 3-like)
- QL93p0159_0016
- LOC115987406 (vacuolar cation/proton exchanger 3-like)
- QL08p027513
- LOC115954562 (sodium/calcium exchanger NCL-like)
- CAX7 (calcium exchanger 7)
- QL08p027498
- QL08p027436
- LOC115958083 (sodium/calcium exchanger NCL-like)
- LOC115968581 (cation/calcium exchanger 4-like)
- QL08p001292
- QL08p019533
- QL08p001244
- QL03p005172
- QL03p006143
- LOC115988782 (cation/calcium exchanger 4-like)
- QL09p028849
- QL08p019424
- QL08p019411
- LOC115953872 (Sodium/calcium exchanger family protein)
- LOC115989554 (vacuolar cation/proton exchanger 3-like)
- QL08p019477
- LOC115955526 (vacuolar cation/proton exchanger 3-like)
- LOC115952878 (vacuolar cation/proton exchanger 3-like)

Solute transport > carrier-mediated transport > CDF superfamily > CDF family (38):
- QL04p091268
- QL07p023915
- QL04p092310
- QL04p092390
- QL04p092501
- QL93p0118_0012
- LOC115991824 (Cation efflux family protein)
- QL04p091251
- LOC115986760 (metal tolerance protein 10-like)
- LOC115985830 (metal tolerance protein 10-like)
- LOC115983618 (metal tolerance protein 10-like)
- QL04p091406
- QL01p010264
- QL12p030562
- LOC115987634 (metal tolerance protein 9-like)
- LOC115987339 (metal tolerance protein 9-like)
- LOC115959499 (metal tolerance protein 4-like)
- QL08p062503
- LOC115983899 (metal tolerance protein 4-like)
- QL04p092572
- QL04p091168
- ZAT (zinc transporter)
- LOC115983780 (metal tolerance protein 10-like)
- QL04p092771
- LOC115983277 (metal tolerance protein 10-like)
- QL04p092347
- QL01p010249
- QL04p091333
- LOC115959087 (metal tolerance protein 1-like)
- QL04p092479
- LOC115975152 (metal tolerance protein 1-like)
- LOC115983508 (metal tolerance protein 10-like)
- QL04p092744
- LOC115976741 (zinc transporter-like protein)
- MTPB1 (metal tolerance protein B1)
- QL08p057959
- QL04p092293
- QL04p092404
